Selenocysteinyl-tRNA(Sec) biosynthesis in Methanobrevibacter ruminantium M1

Class: Aminoacyl-tRNA biosynthesis. Proteins placed by automatic annotation (unreviewed entries).

Sub-pathway: L-seryl-tRNA(Sec) from L-serine and tRNA(Sec)
Step 1 of 1: serine--tRNA ligase (EC 6.1.1.11). Genes: serS (mru_1947, D3E073)
  tRNA(Ser) + L-serine + ATP = L-seryl-tRNA(Ser) + AMP + diphosphate + H(+) [RHEA:12292]
  tRNA(Sec) + L-serine + ATP = L-seryl-tRNA(Sec) + AMP + diphosphate + H(+) [RHEA:42580]
